# Active Dual specificity mitogen-activated protein kinase kinase 1 (Dual specificity mitogen-activated protein kinase kinase 1, Map2k1, UniProt Q5EBD5)

Organism: Rattus norvegicus
Cofactors: Phosphate
EC: 2.7.12.2

## Function
Dual specificity protein kinase which acts as an essential component of the MAP kinase signal transduction pathway. Binding of extracellular ligands such as growth factors, cytokines and hormones to their cell-surface receptors activates RAS and this initiates RAF1 activation. RAF1 then further activates the dual-specificity protein kinases MAP2K1/MEK1 and MAP2K2/MEK2. Both MAP2K1/MEK1 and MAP2K2/MEK2 function specifically in the MAPK/ERK cascade, and catalyze the concomitant phosphorylation of a threonine and a tyrosine residue in a Thr-Glu-Tyr sequence located in the extracellular signal-regulated kinases MAPK3/ERK1 and MAPK1/ERK2, leading to their activation and further transduction of the signal within the MAPK/ERK cascade. Depending on the cellular context, this pathway mediates diverse biological functions such as cell growth, adhesion, survival and differentiation, predominantly through the regulation of transcription, metabolism and cytoskeletal rearrangements. One target of the MAPK/ERK cascade is peroxisome proliferator-activated receptor gamma (PPARG), a nuclear receptor that promotes differentiation and apoptosis. MAP2K1/MEK1 has been shown to export PPARG from the nucleus. The MAPK/ERK cascade is also involved in the regulation of endosomal dynamics, including lysosome processing and endosome cycling through the perinuclear recycling compartment (PNRC), as well as in the fragmentation of the Golgi apparatus during mitosis.

## Reactions catalysed
Inactive Mitogen-activated protein kinase 1 => Active Mitogen-activated protein kinase 1

## Reactions it takes part in
Inactive Dual specificity mitogen-activated protein kinase kinase 1 => Active Dual specificity mitogen-activated protein kinase kinase 1; catalysed by RAF proto-oncogene serine/threonine-protein kinase recruited by GTPase HRas

## Regulation
RAF proto-oncogene serine/threonine-protein kinase activates (+) Active Dual specificity mitogen-activated protein kinase kinase 1
Active Dual specificity mitogen-activated protein kinase kinase 1 activates (+) Mitogen-activated protein kinase 3
Active Dual specificity mitogen-activated protein kinase kinase 1 activates (+) Mitogen-activated protein kinase
RAF proto-oncogene serine/threonine-protein kinase without zinc activates (+) Active Dual specificity mitogen-activated protein kinase kinase 1
Active Dual specificity mitogen-activated protein kinase kinase 1 activates (+) Mitogen-activated protein kinase 3 with Phosphate
RAF proto-oncogene serine/threonine-protein kinase with Phosphate activates (+) Active Dual specificity mitogen-activated protein kinase kinase 1